Organism: Eutrema salsugineum
Source: PlantRegMap
Method: promoter motif matches that lie in conserved elements or pass the FunTFBS conservation filter

Targets with a functional binding site (FunTFBS) (488):
Thhalv10000043m.g, Thhalv10000103m.g, Thhalv10000134m.g, Thhalv10000158m.g, Thhalv10000332m.g, Thhalv10000395m.g, Thhalv10000626m.g, Thhalv10000986m.g, Thhalv10001309m.g, Thhalv10001379m.g, Thhalv10001426m.g, Thhalv10001517m.g, Thhalv10001576m.g, Thhalv10001578m.g, Thhalv10001587m.g, Thhalv10001614m.g, Thhalv10001633m.g, Thhalv10001683m.g, Thhalv10001719m.g, Thhalv10001817m.g, Thhalv10001914m.g, Thhalv10001965m.g, Thhalv10002049m.g, Thhalv10002057m.g, Thhalv10002409m.g,
Thhalv10002433m.g, Thhalv10002460m.g, Thhalv10002472m.g, Thhalv10002536m.g, Thhalv10002543m.g, Thhalv10002587m.g, Thhalv10002588m.g, Thhalv10003173m.g, Thhalv10003293m.g, Thhalv10003510m.g, Thhalv10003564m.g, Thhalv10003590m.g, Thhalv10003608m.g, Thhalv10003657m.g, Thhalv10003690m.g, Thhalv10003742m.g, Thhalv10003752m.g, Thhalv10003782m.g, Thhalv10003800m.g, Thhalv10003831m.g, Thhalv10003842m.g, Thhalv10003867m.g, Thhalv10003995m.g, Thhalv10004055m.g, Thhalv10004092m.g,
Thhalv10004144m.g, Thhalv10004241m.g, Thhalv10004248m.g, Thhalv10004271m.g, Thhalv10004339m.g, Thhalv10004366m.g, Thhalv10004392m.g, Thhalv10004405m.g, Thhalv10004516m.g, Thhalv10004563m.g, Thhalv10004569m.g, Thhalv10004605m.g, Thhalv10004607m.g, Thhalv10004633m.g, Thhalv10004635m.g, Thhalv10004637m.g, Thhalv10004679m.g, Thhalv10004700m.g, Thhalv10004771m.g, Thhalv10004842m.g, Thhalv10004869m.g, Thhalv10004906m.g, Thhalv10004925m.g, Thhalv10004984m.g, Thhalv10005018m.g,
Thhalv10005056m.g, Thhalv10005060m.g, Thhalv10005081m.g, Thhalv10005101m.g, Thhalv10005230m.g, Thhalv10005235m.g, Thhalv10005256m.g, Thhalv10005405m.g, Thhalv10005495m.g, Thhalv10005588m.g, Thhalv10005590m.g, Thhalv10005598m.g, Thhalv10005669m.g, Thhalv10005724m.g, Thhalv10005741m.g, Thhalv10005748m.g, Thhalv10005798m.g, Thhalv10005800m.g, Thhalv10005896m.g, Thhalv10005929m.g, Thhalv10005967m.g, Thhalv10006037m.g, Thhalv10006085m.g, Thhalv10006166m.g, Thhalv10006190m.g,
Thhalv10006191m.g, Thhalv10006194m.g, Thhalv10006305m.g, Thhalv10006323m.g, Thhalv10006358m.g, Thhalv10006375m.g, Thhalv10006480m.g, Thhalv10006505m.g, Thhalv10006547m.g, Thhalv10006565m.g, Thhalv10006631m.g, Thhalv10006690m.g, Thhalv10006882m.g, Thhalv10006963m.g, Thhalv10007000m.g, Thhalv10007003m.g, Thhalv10007062m.g, Thhalv10007089m.g, Thhalv10007091m.g, Thhalv10007149m.g, Thhalv10007175m.g, Thhalv10007178m.g, Thhalv10007242m.g, Thhalv10007265m.g, Thhalv10007328m.g,
Thhalv10007356m.g, Thhalv10007520m.g, Thhalv10007661m.g, Thhalv10007678m.g, Thhalv10007802m.g, Thhalv10007850m.g, Thhalv10007923m.g, Thhalv10007946m.g, Thhalv10007967m.g, Thhalv10007982m.g, Thhalv10008099m.g, Thhalv10008122m.g, Thhalv10008123m.g, Thhalv10008173m.g, Thhalv10008181m.g, Thhalv10008197m.g, Thhalv10008268m.g, Thhalv10008278m.g, Thhalv10008349m.g, Thhalv10008371m.g, Thhalv10008385m.g, Thhalv10008458m.g, Thhalv10008473m.g, Thhalv10008481m.g, Thhalv10008491m.g,
Thhalv10008493m.g, Thhalv10008504m.g, Thhalv10008533m.g, Thhalv10008718m.g, Thhalv10008757m.g, Thhalv10008791m.g, Thhalv10008810m.g, Thhalv10008846m.g, Thhalv10008887m.g, Thhalv10008899m.g, Thhalv10008917m.g, Thhalv10009069m.g, Thhalv10009143m.g, Thhalv10009195m.g, Thhalv10009321m.g, Thhalv10009416m.g, Thhalv10009443m.g, Thhalv10009553m.g, Thhalv10009638m.g, Thhalv10009644m.g, Thhalv10009681m.g, Thhalv10009812m.g, Thhalv10009826m.g, Thhalv10009848m.g, Thhalv10009861m.g,
Thhalv10010028m.g, Thhalv10010144m.g, Thhalv10010227m.g, Thhalv10010244m.g, Thhalv10010414m.g, Thhalv10010417m.g, Thhalv10010475m.g, Thhalv10010535m.g, Thhalv10010582m.g, Thhalv10010594m.g, Thhalv10010601m.g, Thhalv10010636m.g, Thhalv10010756m.g, Thhalv10010801m.g, Thhalv10010814m.g, Thhalv10010885m.g, Thhalv10010910m.g, Thhalv10010919m.g, Thhalv10011184m.g, Thhalv10011279m.g, Thhalv10011405m.g, Thhalv10011570m.g, Thhalv10011577m.g, Thhalv10011629m.g, Thhalv10011801m.g,
Thhalv10011840m.g, Thhalv10011841m.g, Thhalv10012121m.g, Thhalv10012165m.g, Thhalv10012545m.g, Thhalv10012583m.g, Thhalv10012642m.g, Thhalv10012644m.g, Thhalv10012787m.g, Thhalv10012789m.g, Thhalv10012903m.g, Thhalv10012937m.g, Thhalv10013051m.g, Thhalv10013215m.g, Thhalv10013234m.g, Thhalv10013287m.g, Thhalv10013341m.g, Thhalv10013369m.g, Thhalv10013407m.g, Thhalv10013450m.g, Thhalv10013539m.g, Thhalv10013566m.g, Thhalv10013740m.g, Thhalv10013805m.g, Thhalv10013873m.g,
Thhalv10013907m.g, Thhalv10013947m.g, Thhalv10014044m.g, Thhalv10014064m.g, Thhalv10014107m.g, Thhalv10014130m.g, Thhalv10014186m.g, Thhalv10014240m.g, Thhalv10014285m.g, Thhalv10014291m.g, Thhalv10014307m.g, Thhalv10014313m.g, Thhalv10014329m.g, Thhalv10014353m.g, Thhalv10014364m.g, Thhalv10014387m.g, Thhalv10014541m.g, Thhalv10014644m.g, Thhalv10014672m.g, Thhalv10014685m.g, Thhalv10014704m.g, Thhalv10014726m.g, Thhalv10014766m.g, Thhalv10014775m.g, Thhalv10014787m.g,
Thhalv10014927m.g, Thhalv10015252m.g, Thhalv10015471m.g, Thhalv10015477m.g, Thhalv10015486m.g, Thhalv10015611m.g, Thhalv10015666m.g, Thhalv10015740m.g, Thhalv10015744m.g, Thhalv10015786m.g, Thhalv10015871m.g, Thhalv10015875m.g, Thhalv10016123m.g, Thhalv10016317m.g, Thhalv10016520m.g, Thhalv10016526m.g, Thhalv10016539m.g, Thhalv10016645m.g, Thhalv10016668m.g, Thhalv10016687m.g, Thhalv10016698m.g, Thhalv10016715m.g, Thhalv10016757m.g, Thhalv10016838m.g, Thhalv10016894m.g,
Thhalv10016980m.g, Thhalv10017040m.g, Thhalv10017103m.g, Thhalv10017112m.g, Thhalv10017150m.g, Thhalv10017183m.g, Thhalv10017199m.g, Thhalv10017485m.g, Thhalv10017713m.g, Thhalv10017921m.g, Thhalv10018000m.g, Thhalv10018021m.g, Thhalv10018091m.g, Thhalv10018151m.g, Thhalv10018209m.g, Thhalv10018211m.g, Thhalv10018265m.g, Thhalv10018285m.g, Thhalv10018288m.g, Thhalv10018318m.g, Thhalv10018334m.g, Thhalv10018403m.g, Thhalv10018450m.g, Thhalv10018491m.g, Thhalv10018497m.g,
Thhalv10018523m.g, Thhalv10018543m.g, Thhalv10018581m.g, Thhalv10018616m.g, Thhalv10018625m.g, Thhalv10018683m.g, Thhalv10018712m.g, Thhalv10018715m.g, Thhalv10018742m.g, Thhalv10018755m.g, Thhalv10018818m.g, Thhalv10018839m.g, Thhalv10018889m.g, Thhalv10018941m.g, Thhalv10018946m.g, Thhalv10018982m.g, Thhalv10018998m.g, Thhalv10019009m.g, Thhalv10019134m.g, Thhalv10019177m.g, Thhalv10019242m.g, Thhalv10019248m.g, Thhalv10019253m.g, Thhalv10019254m.g, Thhalv10019300m.g,
Thhalv10019302m.g, Thhalv10019352m.g, Thhalv10019416m.g, Thhalv10019417m.g, Thhalv10019600m.g, Thhalv10019634m.g, Thhalv10019838m.g, Thhalv10019915m.g, Thhalv10019959m.g, Thhalv10019965m.g, Thhalv10019986m.g, Thhalv10020015m.g, Thhalv10020153m.g, Thhalv10020168m.g, Thhalv10020273m.g, Thhalv10020295m.g, Thhalv10020306m.g, Thhalv10020323m.g, Thhalv10020332m.g, Thhalv10020337m.g, Thhalv10020419m.g, Thhalv10020430m.g, Thhalv10020466m.g, Thhalv10020616m.g, Thhalv10020665m.g,
Thhalv10020683m.g, Thhalv10020707m.g, Thhalv10020730m.g, Thhalv10020957m.g, Thhalv10021013m.g, Thhalv10021029m.g, Thhalv10021063m.g, Thhalv10021092m.g, Thhalv10021137m.g, Thhalv10021161m.g, Thhalv10021199m.g, Thhalv10021240m.g, Thhalv10021287m.g, Thhalv10021390m.g, Thhalv10021391m.g, Thhalv10021402m.g, Thhalv10021410m.g, Thhalv10021475m.g, Thhalv10021565m.g, Thhalv10021679m.g, Thhalv10021813m.g, Thhalv10021913m.g, Thhalv10022028m.g, Thhalv10022101m.g, Thhalv10022134m.g,
Thhalv10022326m.g, Thhalv10022397m.g, Thhalv10022414m.g, Thhalv10022440m.g, Thhalv10022565m.g, Thhalv10022641m.g, Thhalv10022656m.g, Thhalv10022821m.g, Thhalv10022844m.g, Thhalv10022852m.g, Thhalv10022862m.g, Thhalv10023395m.g, Thhalv10023627m.g, Thhalv10023668m.g, Thhalv10023687m.g, Thhalv10023702m.g, Thhalv10024122m.g, Thhalv10024186m.g, Thhalv10024286m.g, Thhalv10024340m.g, Thhalv10024428m.g, Thhalv10024532m.g, Thhalv10024608m.g, Thhalv10024681m.g, Thhalv10024697m.g,
Thhalv10024702m.g, Thhalv10024712m.g, Thhalv10024750m.g, Thhalv10024764m.g, Thhalv10024771m.g, Thhalv10024776m.g, Thhalv10024860m.g, Thhalv10024866m.g, Thhalv10024874m.g, Thhalv10024918m.g, Thhalv10024933m.g, Thhalv10025012m.g, Thhalv10025026m.g, Thhalv10025098m.g, Thhalv10025153m.g, Thhalv10025194m.g, Thhalv10025225m.g, Thhalv10025230m.g, Thhalv10025304m.g, Thhalv10025332m.g, Thhalv10025341m.g, Thhalv10025379m.g, Thhalv10025462m.g, Thhalv10025474m.g, Thhalv10025565m.g,
Thhalv10025616m.g, Thhalv10025761m.g, Thhalv10025930m.g, Thhalv10025959m.g, Thhalv10025991m.g, Thhalv10026012m.g, Thhalv10026034m.g, Thhalv10026042m.g, Thhalv10026128m.g, Thhalv10026152m.g, Thhalv10026164m.g, Thhalv10026172m.g, Thhalv10026202m.g, Thhalv10026227m.g, Thhalv10026245m.g, Thhalv10026328m.g, Thhalv10026353m.g, Thhalv10026380m.g, Thhalv10026383m.g, Thhalv10026389m.g, Thhalv10026455m.g, Thhalv10026462m.g, Thhalv10026475m.g, Thhalv10026482m.g, Thhalv10026567m.g,
Thhalv10026675m.g, Thhalv10026705m.g, Thhalv10026871m.g, Thhalv10026959m.g, Thhalv10027037m.g, Thhalv10027193m.g, Thhalv10027215m.g, Thhalv10027277m.g, Thhalv10027342m.g, Thhalv10027383m.g, Thhalv10027491m.g, Thhalv10027614m.g, Thhalv10027782m.g, Thhalv10027805m.g, Thhalv10027879m.g, Thhalv10027892m.g, Thhalv10027955m.g, Thhalv10028056m.g, Thhalv10028400m.g, Thhalv10028560m.g, Thhalv10028644m.g, Thhalv10028645m.g, Thhalv10028649m.g, Thhalv10028714m.g, Thhalv10028731m.g,
Thhalv10028737m.g, Thhalv10028803m.g, Thhalv10028806m.g, Thhalv10028825m.g, Thhalv10028829m.g, Thhalv10028881m.g, Thhalv10028926m.g, Thhalv10028927m.g, Thhalv10028932m.g, Thhalv10028939m.g, Thhalv10028964m.g, Thhalv10028992m.g, Thhalv10029081m.g

Targets with a motif in a conserved element (326):
Thhalv10000039m.g, Thhalv10000054m.g, Thhalv10000118m.g, Thhalv10000217m.g, Thhalv10000545m.g, Thhalv10000637m.g, Thhalv10000803m.g, Thhalv10000837m.g, Thhalv10000876m.g, Thhalv10001037m.g, Thhalv10001040m.g, Thhalv10001049m.g, Thhalv10001248m.g, Thhalv10001488m.g, Thhalv10001498m.g, Thhalv10001593m.g, Thhalv10001624m.g, Thhalv10001767m.g, Thhalv10001853m.g, Thhalv10002337m.g, Thhalv10002475m.g, Thhalv10002565m.g, Thhalv10002675m.g, Thhalv10002798m.g, Thhalv10003526m.g,
Thhalv10003581m.g, Thhalv10003628m.g, Thhalv10003773m.g, Thhalv10003870m.g, Thhalv10003902m.g, Thhalv10003965m.g, Thhalv10004021m.g, Thhalv10004034m.g, Thhalv10004059m.g, Thhalv10004130m.g, Thhalv10004212m.g, Thhalv10004278m.g, Thhalv10004314m.g, Thhalv10004431m.g, Thhalv10004442m.g, Thhalv10004486m.g, Thhalv10004528m.g, Thhalv10004715m.g, Thhalv10004743m.g, Thhalv10004889m.g, Thhalv10005083m.g, Thhalv10005258m.g, Thhalv10005506m.g, Thhalv10005603m.g, Thhalv10005632m.g,
Thhalv10005726m.g, Thhalv10005945m.g, Thhalv10006081m.g, Thhalv10006095m.g, Thhalv10006102m.g, Thhalv10006215m.g, Thhalv10006280m.g, Thhalv10006294m.g, Thhalv10006380m.g, Thhalv10006399m.g, Thhalv10006682m.g, Thhalv10006741m.g, Thhalv10006771m.g, Thhalv10006890m.g, Thhalv10007013m.g, Thhalv10007021m.g, Thhalv10007028m.g, Thhalv10007232m.g, Thhalv10007301m.g, Thhalv10007430m.g, Thhalv10007440m.g, Thhalv10007472m.g, Thhalv10007522m.g, Thhalv10007561m.g, Thhalv10007575m.g,
Thhalv10007627m.g, Thhalv10007632m.g, Thhalv10007822m.g, Thhalv10007842m.g, Thhalv10007867m.g, Thhalv10007981m.g, Thhalv10008066m.g, Thhalv10008071m.g, Thhalv10008125m.g, Thhalv10008244m.g, Thhalv10008247m.g, Thhalv10008286m.g, Thhalv10008408m.g, Thhalv10008517m.g, Thhalv10008564m.g, Thhalv10008754m.g, Thhalv10008974m.g, Thhalv10009056m.g, Thhalv10009114m.g, Thhalv10009150m.g, Thhalv10009179m.g, Thhalv10009312m.g, Thhalv10009327m.g, Thhalv10009386m.g, Thhalv10009486m.g,
Thhalv10009659m.g, Thhalv10009678m.g, Thhalv10009707m.g, Thhalv10010121m.g, Thhalv10010138m.g, Thhalv10010212m.g, Thhalv10010235m.g, Thhalv10010293m.g, Thhalv10010434m.g, Thhalv10010482m.g, Thhalv10010483m.g, Thhalv10010606m.g, Thhalv10010670m.g, Thhalv10010678m.g, Thhalv10010710m.g, Thhalv10010745m.g, Thhalv10010807m.g, Thhalv10010812m.g, Thhalv10011000m.g, Thhalv10011022m.g, Thhalv10011111m.g, Thhalv10011171m.g, Thhalv10011361m.g, Thhalv10011485m.g, Thhalv10011541m.g,
Thhalv10011558m.g, Thhalv10011799m.g, Thhalv10011814m.g, Thhalv10011820m.g, Thhalv10012422m.g, Thhalv10012430m.g, Thhalv10012443m.g, Thhalv10012463m.g, Thhalv10012623m.g, Thhalv10012717m.g, Thhalv10012818m.g, Thhalv10012864m.g, Thhalv10012892m.g, Thhalv10013021m.g, Thhalv10013164m.g, Thhalv10013216m.g, Thhalv10013226m.g, Thhalv10013349m.g, Thhalv10013397m.g, Thhalv10013484m.g, Thhalv10013682m.g, Thhalv10013709m.g, Thhalv10013736m.g, Thhalv10013779m.g, Thhalv10013841m.g,
Thhalv10013934m.g, Thhalv10013971m.g, Thhalv10014318m.g, Thhalv10014321m.g, Thhalv10014431m.g, Thhalv10014435m.g, Thhalv10014443m.g, Thhalv10014453m.g, Thhalv10014503m.g, Thhalv10014568m.g, Thhalv10014590m.g, Thhalv10014620m.g, Thhalv10014621m.g, Thhalv10014638m.g, Thhalv10014713m.g, Thhalv10014755m.g, Thhalv10014778m.g, Thhalv10014904m.g, Thhalv10014906m.g, Thhalv10014988m.g, Thhalv10014994m.g, Thhalv10015050m.g, Thhalv10015060m.g, Thhalv10015075m.g, Thhalv10015166m.g,
Thhalv10015193m.g, Thhalv10015226m.g, Thhalv10015324m.g, Thhalv10015364m.g, Thhalv10015731m.g, Thhalv10015791m.g, Thhalv10015805m.g, Thhalv10015810m.g, Thhalv10016012m.g, Thhalv10016020m.g, Thhalv10016234m.g, Thhalv10016268m.g, Thhalv10016417m.g, Thhalv10016502m.g, Thhalv10016594m.g, Thhalv10016617m.g, Thhalv10016641m.g, Thhalv10016651m.g, Thhalv10016714m.g, Thhalv10016761m.g, Thhalv10016991m.g, Thhalv10016998m.g, Thhalv10017227m.g, Thhalv10017273m.g, Thhalv10017294m.g,
Thhalv10017353m.g, Thhalv10017367m.g, Thhalv10017965m.g, Thhalv10017968m.g, Thhalv10018079m.g, Thhalv10018237m.g, Thhalv10018306m.g, Thhalv10018328m.g, Thhalv10018331m.g, Thhalv10018352m.g, Thhalv10018412m.g, Thhalv10018425m.g, Thhalv10018518m.g, Thhalv10018666m.g, Thhalv10018686m.g, Thhalv10018739m.g, Thhalv10018753m.g, Thhalv10019004m.g, Thhalv10019012m.g, Thhalv10019020m.g, Thhalv10019064m.g, Thhalv10019262m.g, Thhalv10019265m.g, Thhalv10019441m.g, Thhalv10019774m.g,
Thhalv10019953m.g, Thhalv10020002m.g, Thhalv10020160m.g, Thhalv10020197m.g, Thhalv10020247m.g, Thhalv10020271m.g, Thhalv10020272m.g, Thhalv10020379m.g, Thhalv10020432m.g, Thhalv10020441m.g, Thhalv10020559m.g, Thhalv10020809m.g, Thhalv10020819m.g, Thhalv10020855m.g, Thhalv10020907m.g, Thhalv10021014m.g, Thhalv10021196m.g, Thhalv10021307m.g, Thhalv10021367m.g, Thhalv10021441m.g, Thhalv10021446m.g, Thhalv10021583m.g, Thhalv10021729m.g, Thhalv10021802m.g, Thhalv10021838m.g,
Thhalv10021922m.g, Thhalv10021959m.g, Thhalv10022002m.g, Thhalv10022168m.g, Thhalv10022461m.g, Thhalv10022542m.g, Thhalv10022555m.g, Thhalv10022608m.g, Thhalv10022756m.g, Thhalv10022795m.g, Thhalv10022800m.g, Thhalv10022833m.g, Thhalv10023333m.g, Thhalv10023375m.g, Thhalv10023564m.g, Thhalv10023591m.g, Thhalv10023814m.g, Thhalv10023929m.g, Thhalv10024066m.g, Thhalv10024221m.g, Thhalv10024346m.g, Thhalv10024382m.g, Thhalv10024464m.g, Thhalv10024521m.g, Thhalv10024600m.g,
Thhalv10024709m.g, Thhalv10024756m.g, Thhalv10024775m.g, Thhalv10024799m.g, Thhalv10024813m.g, Thhalv10025007m.g, Thhalv10025033m.g, Thhalv10025059m.g, Thhalv10025200m.g, Thhalv10025392m.g, Thhalv10025510m.g, Thhalv10025544m.g, Thhalv10025554m.g, Thhalv10025559m.g, Thhalv10025622m.g, Thhalv10025693m.g, Thhalv10025775m.g, Thhalv10025979m.g, Thhalv10026001m.g, Thhalv10026008m.g, Thhalv10026039m.g, Thhalv10026087m.g, Thhalv10026250m.g, Thhalv10026267m.g, Thhalv10026347m.g,
Thhalv10026393m.g, Thhalv10026397m.g, Thhalv10026646m.g, Thhalv10027118m.g, Thhalv10027167m.g, Thhalv10027334m.g, Thhalv10027618m.g, Thhalv10027621m.g, Thhalv10028051m.g, Thhalv10028113m.g, Thhalv10028118m.g, Thhalv10028138m.g, Thhalv10028249m.g, Thhalv10028452m.g, Thhalv10028520m.g, Thhalv10028551m.g, Thhalv10028698m.g, Thhalv10028700m.g, Thhalv10028937m.g, Thhalv10028941m.g, Thhalv10029020m.g, Thhalv10029025m.g, Thhalv10029049m.g, Thhalv10029065m.g, Thhalv10029093m.g,
Thhalv10029316m.g

Regulon: Thhalv10021177m.g targets
